Pathway: Phosphonate and phosphinate metabolism - Cobetia sp. AM6
KEGG pathway cobe00440
Organism: Cobetia sp. AM6 (Prokaryotes > Bacteria > other Gammaproteobacteria > Cobetia)
Genes are placed on KEGG's reference pathway by orthology. The organism may not use every step.
Class: Metabolism > Metabolism of other amino acids

Reactions:
  Phosphonoacetaldehyde => Acetaldehyde. Phosphonoacetaldehyde + H2O <=> Acetaldehyde + Orthophosphate (R00747, EC 3.11.1.1). Catalysed by phosphonoacetaldehyde hydrolase: phnX (CLAM6_13240).
  2-Aminoethylphosphonate => Phosphonoacetaldehyde. 2-Aminoethylphosphonate + Pyruvate <=> Phosphonoacetaldehyde + L-Alanine (R04152, EC 2.6.1.37). Catalysed by 2-aminoethylphosphonate-pyruvate transaminase: phnW (CLAM6_13230).
